Organism: Gossypium hirsutum
Source: MapMan bin assignment (PLAZA 5.0)

Genes assigned to this bin (2):
- Gohir.A03G024300
- Gohir.D03G144200

MapMan bin: Protein translocation > chloroplast > inner envelope TIC translocation system > translocation channel (Tic110)
Identifier: 23.1.3.2
Parent bin: Protein translocation > chloroplast > inner envelope TIC translocation system
